Protein lipoylation via endogenous pathway in Ophiocordyceps camponoti-rufipedis

Class: Protein modification. Proteins placed by automatic annotation (unreviewed entries).

Sub-pathway: protein N(6)-(lipoyl)lysine from octanoyl-[acyl-carrier-protein]
Step 1 of 2: lipoyl(octanoyl) transferase (EC 2.3.1.181). Genes: CDD80_1751 (A0A2C5Z560)
  octanoyl-[ACP] + L-lysyl-[protein] = N(6)-octanoyl-L-lysyl-[protein] + holo-[ACP] + H(+) [RHEA:17665]
Step 2 of 2: lipoyl synthase (EC 2.8.1.8). Genes: CDD80_698 (A0A2C5ZC48)
  [[Fe-S] cluster scaffold protein carrying a second [4Fe-4S](2+) cluster] + N(6)-octanoyl-L-lysyl-[protein] + 2 oxidized [2Fe-2S]-[ferredoxin] + 2 S-adenosyl-L-methionine + 4 H(+) = [[Fe-S] cluster scaffold protein] + N(6)-[(R)-dihydrolipoyl]-L-lysyl-[protein] + 4 Fe(3+) + 2 hydrogen sulfide + 2 5'-deoxyadenosine + 2 L-methionine + 2 reduced [2Fe-2S]-[ferredoxin] [RHEA:16585]
